A KEGG organism pathway
Organism: Kaistella sp. 97-N-M2 (Prokaryotes > Bacteria > Bacteroidota > Kaistella)
Projected from a reference pathway through KEGG orthologs, so not all of it need apply to this organism.
Only part of this genome's gene assignments is listed here.

Reactions
  L-Methionine => S-Adenosyl-L-methionine. Orthophosphate + Diphosphate + S-Adenosyl-L-methionine <=> ATP + L-Methionine + H2O (R00177, EC 2.5.1.6). Catalysed by S-adenosylmethionine synthetase: metK (L0B70_06670).
  cis-beta-D-Glucosyl-2-hydroxycinnamate => cis-2-Hydroxycinnamate. cis-beta-D-Glucosyl-2-hydroxycinnamate + H2O <=> cis-2-Hydroxycinnamate + D-Glucose (R04998, EC 3.2.1.21). Catalysed by beta-glucosidase: bglX (L0B70_00790), bglX (L0B70_12205).

The pathway described above: Biosynthesis of various plant secondary metabolites - Kaistella sp. 97-N-M2
KEGG pathway kaq00999
Class: Metabolism > Biosynthesis of other secondary metabolites
